Organism: Marinomonas polaris DSM 16579. Proteins placed by automatic annotation (unreviewed entries).

Sub-pathway: L-threonine from L-aspartate
Step 1 of 5: aspartate kinase (EC 2.7.2.4). Genes: SAMN02745753_03128 (A0A1M5GKI8)
  L-aspartate + ATP = 4-phospho-L-aspartate + ADP [RHEA:23776]
Step 2 of 5: aspartate-semialdehyde dehydrogenase (EC 1.2.1.11). Genes: asd (SAMN02745753_01570, A0A1M5A182)
  L-aspartate 4-semialdehyde + phosphate + NADP(+) = 4-phospho-L-aspartate + NADPH + H(+) [RHEA:24284]
Step 3 of 5: homoserine dehydrogenase (EC 1.1.1.3). Genes: SAMN02745753_04034 (A0A1M5KDY0)
  L-homoserine + NAD(+) = L-aspartate 4-semialdehyde + NADH + H(+) [RHEA:15757]
Step 4 of 5: homoserine kinase (EC 2.7.1.39). Genes: thrB (SAMN02745753_00863, A0A1M4WRA4)
  L-homoserine + ATP = O-phospho-L-homoserine + ADP + H(+) [RHEA:13985]
Step 5 of 5: threonine synthase (EC 4.2.3.1). Genes: SAMN02745753_04035 (A0A1M5KDZ6)
  O-phospho-L-homoserine + H2O = L-threonine + phosphate [RHEA:10840]

Pathway: L-threonine biosynthesis (amino-acid biosynthesis) in Marinomonas polaris DSM 16579.
